Path2Models BMID000000141976: Lysine degradation
Organism: Streptomyces flavogriseus (strain ATCC 33331 / DSM 40990 / IAF-45CD)
10 reactions and 37 genes.
The model assigns no subsystems; reactions are grouped by the KEGG pathway of their KEGG reaction, so a group may be only a fragment of its pathway. Arrows are two-way because the pipeline did not curate directions.

reaction | equation | compartment | EC | gene rule | PMID
MNXR1863_i: (S)-3-Hydroxybutanoyl-CoA hydro-lyase | H2O + crotonoyl-CoA(4-) <=> (S)-3-hydroxybutanoyl-CoA(4-) | intracellular | 4.2.1.-, 4.2.1.116, 4.2.1.17, 4.2.1.55 | Sfla_0227 or Sfla_0678 or Sfla_2681 or MetaCyc_GI5Y_151_MONOMER or MetaCyc_GI5Y_164_MONOMER or MetaCyc_GI5Y_228_MONOMER or MetaCyc_GI5Y_664_MONOMER or MetaCyc_GI5Y_1132_MONOMER or MetaCyc_GI5Y_1384_MONOMER or MetaCyc_GI5Y_1894_MONOMER or MetaCyc_GI5Y_2169_MONOMER or MetaCyc_GI5Y_2344_MONOMER or MetaCyc_GI5Y_2702_MONOMER or MetaCyc_GI5Y_5051_MONOMER or MetaCyc_GI5Y_5206_MONOMER or MetaCyc_GI5Y_6311_MONOMER | -
MNXR2899_i: (S)-3-Hydroxybutanoyl-CoA:NAD+ oxidoreductase | H(+) + NADH(2-) + acetoacetyl-CoA(4-) <=> (S)-3-hydroxybutanoyl-CoA(4-) + NAD(+) | intracellular | 1.1.1.157, 1.1.1.211, 1.1.1.35 | Sfla_0678 or Sfla_0901 or Sfla_1133 or Sfla_1944 or Sfla_5247 | -
MNXR410_i: Butanoyl-CoA:(acceptor) 2,3-oxidoreductase | H(+) + NADH(2-) + crotonoyl-CoA(4-) <=> butanoyl-CoA + NAD(+) | intracellular | 1.3.1.44, 1.3.8.1, 1.3.99.2 | Sfla_5665 or Sfla_5925 or MetaCyc_GI5Y_909_MONOMER | -
MNXR9231_i: butanoyl-CoA:NADP+ 2,3-oxidoreductase | H(+) + crotonoyl-CoA(4-) + NADPH <=> butanoyl-CoA + NADP(+) | intracellular | 1.3.1.86 | MetaCyc_GI5Y_5203_MONOMER | -
MNXR6565_i: L-lysine,NADPH:oxygen oxidoreductase (6-hydroxylating) | H2O + N(6)-hydroxy-L-lysine zwitterion + NADP(+) <=> dioxygen + NADPH + L-lysinium(1+) | intracellular | 1.14.13.59 | Sfla_4106 or Sfla_4816 | -
MNXR32776_i: N6-(L-1,3-Dicarboxypropyl)-L-lysine:NAD+ oxidoreductase | H2O + L-saccharopine + NAD(+) <=> H(+) + NADH(2-) + allysine zwitterion + L-glutamate | intracellular | 1.5.1.9 | MetaCyc_GI5Y_686_MONOMER or MetaCyc_GI5Y_3760_MONOMER or MetaCyc_GI5Y_5816_MONOMER | -
MNXR341_i: Acetyl-CoA:acetyl-CoA C-acetyltransferase | CoA + acetoacetyl-CoA(4-) <=> 2 acetyl-CoA(4-) | intracellular | 2.3.1.16, 2.3.1.9 | Sfla_0679 or Sfla_1129 or Sfla_1930 or Sfla_3617 or Sfla_3823 | -
MNXR48472_i: 2-Oxoadipate:lipoamde 2-oxidoreductase(decarboxylating and acceptor-succinylating) | 2 H(+) + 2-oxoadipate(2-) + Enzyme N6-(lipoyl)lysine <=> CO(2) + [Dihydrolipoyllysine-residue succinyltransferase] S-glutaryldihydrolipoyllysine | intracellular | 1.2.4.2 | Sfla_2013 | -
MNXR15077_i: Glutaryl-CoA:dihydrolipoamide S-succinyltransferase | dihydrolipoylprotein + glutaryl-CoA(5-) <=> CoA + [Dihydrolipoyllysine-residue succinyltransferase] S-glutaryldihydrolipoyllysine | intracellular | 2.3.1.61 | Sfla_4645 | -
MNXR58248_i: Glutaryl-CoA:(acceptor) 2,3-oxidoreductase (decarboxylating) | CO(2) + crotonoyl-CoA(4-) + a reduced electron-transfer flavoprotein <=> Electron-transferring flavoprotein + glutaryl-CoA(5-) | intracellular | 1.3.8.6, 1.3.99.7 | Sfla_5072 | -

Genes: Sfla_0678, Sfla_0901, Sfla_1133, Sfla_1944, Sfla_5247, Sfla_0227, Sfla_2681, MetaCyc_GI5Y_151_MONOMER, MetaCyc_GI5Y_164_MONOMER, MetaCyc_GI5Y_228_MONOMER, MetaCyc_GI5Y_664_MONOMER, MetaCyc_GI5Y_1132_MONOMER, MetaCyc_GI5Y_1384_MONOMER, MetaCyc_GI5Y_1894_MONOMER, MetaCyc_GI5Y_2169_MONOMER, MetaCyc_GI5Y_2344_MONOMER, MetaCyc_GI5Y_2702_MONOMER, MetaCyc_GI5Y_5051_MONOMER, MetaCyc_GI5Y_5206_MONOMER, MetaCyc_GI5Y_6311_MONOMER, Sfla_0679, Sfla_1129, Sfla_1930, Sfla_3617, Sfla_3823, Sfla_2013, Sfla_5072, Sfla_4106, Sfla_4816, Sfla_4645, Sfla_5665, Sfla_5925, MetaCyc_GI5Y_909_MONOMER, MetaCyc_GI5Y_5203_MONOMER, MetaCyc_GI5Y_686_MONOMER, MetaCyc_GI5Y_3760_MONOMER, MetaCyc_GI5Y_5816_MONOMER